Organism: Luteitalea pratensis. Proteins placed by automatic annotation (unreviewed entries).

Sub-pathway: IMP from 5-formamido-1-(5-phospho-D-ribosyl)imidazole-4-carboxamide
Step 1 of 1: IMP cyclohydrolase (EC 3.5.4.10); phosphoribosylaminoimidazolecarboxamide formyltransferase (EC 2.1.2.3). Genes: purH (LuPra_04928, A0A143PTF9)
  IMP + H2O = 5-formamido-1-(5-phospho-D-ribosyl)imidazole-4-carboxamide [RHEA:18445]
  (6R)-10-formyltetrahydrofolate + 5-amino-1-(5-phospho-beta-D-ribosyl)imidazole-4-carboxamide = 5-formamido-1-(5-phospho-D-ribosyl)imidazole-4-carboxamide + (6S)-5,6,7,8-tetrahydrofolate [RHEA:22192]

Sub-pathway: N(1)-(5-phospho-D-ribosyl)glycinamide from 5-phospho-alpha-D-ribose 1-diphosphate
Step 1 of 2: amidophosphoribosyltransferase (EC 2.4.2.14). Genes: purF (LuPra_00543, A0A143PG26)
  5-phospho-beta-D-ribosylamine + L-glutamate + diphosphate = 5-phospho-alpha-D-ribose 1-diphosphate + L-glutamine + H2O [RHEA:14905]
Step 2 of 2: phosphoribosylamine--glycine ligase (EC 6.3.4.13). Genes: purD (LuPra_00535, A0A143PH19)
  5-phospho-beta-D-ribosylamine + glycine + ATP = N(1)-(5-phospho-beta-D-ribosyl)glycinamide + ADP + phosphate + H(+) [RHEA:17453]

Sub-pathway: N(2)-formyl-N(1)-(5-phospho-D-ribosyl)glycinamide from N(1)-(5-phospho-D-ribosyl)glycinamide (10-formyl THF route)
Step 1 of 1: phosphoribosylglycinamide formyltransferase 1 (EC 2.1.2.2). Genes: purN (LuPra_00547, A0A143PGI0)
  N(1)-(5-phospho-beta-D-ribosyl)glycinamide + (6R)-10-formyltetrahydrofolate = N(2)-formyl-N(1)-(5-phospho-beta-D-ribosyl)glycinamide + (6S)-5,6,7,8-tetrahydrofolate + H(+) [RHEA:15053]

Sub-pathway: 5-amino-1-(5-phospho-D-ribosyl)imidazole from N(2)-formyl-N(1)-(5-phospho-D-ribosyl)glycinamide
Step 1 of 2: phosphoribosylformylglycinamidine synthase (EC 6.3.5.3). Genes: purS (LuPra_00539, A0A143PFM6), purL (LuPra_00542, A0A143PFS1)
  N(2)-formyl-N(1)-(5-phospho-beta-D-ribosyl)glycinamide + L-glutamine + ATP + H2O = 2-formamido-N(1)-(5-O-phospho-beta-D-ribosyl)acetamidine + L-glutamate + ADP + phosphate + H(+) [RHEA:17129]
Step 1 of 2: phosphoribosylformylglycinamidine synthase (EC 6.3.5.3); glutaminase (EC 3.5.1.2). Genes: purQ (LuPra_00540, A0A143PGJ3)
  N(2)-formyl-N(1)-(5-phospho-beta-D-ribosyl)glycinamide + L-glutamine + ATP + H2O = 2-formamido-N(1)-(5-O-phospho-beta-D-ribosyl)acetamidine + L-glutamate + ADP + phosphate + H(+) [RHEA:17129]
  L-glutamine + H2O = L-glutamate + NH4(+) [RHEA:15889]
Step 2 of 2: phosphoribosylformylglycinamidine cyclo-ligase (EC 6.3.3.1). Genes: purM (LuPra_00545, A0A143PH28)
  2-formamido-N(1)-(5-O-phospho-beta-D-ribosyl)acetamidine + ATP = 5-amino-1-(5-phospho-beta-D-ribosyl)imidazole + ADP + phosphate + H(+) [RHEA:23032]

Sub-pathway: 5-amino-1-(5-phospho-D-ribosyl)imidazole-4-carboxylate from 5-amino-1-(5-phospho-D-ribosyl)imidazole (N5-CAIR route)
Step 1 of 2: 5-(carboxyamino)imidazole ribonucleotide synthase (EC 6.3.4.18). Genes: purK (LuPra_06123, A0A143PYG5)
  5-amino-1-(5-phospho-beta-D-ribosyl)imidazole + hydrogencarbonate + ATP = 5-carboxyamino-1-(5-phospho-D-ribosyl)imidazole + ADP + phosphate + 2 H(+) [RHEA:19317]
Step 2 of 2: 5-(carboxyamino)imidazole ribonucleotide mutase (EC 5.4.99.18). Genes: purE (LuPra_06124, A0A143PXR3)
  5-carboxyamino-1-(5-phospho-D-ribosyl)imidazole + H(+) = 5-amino-1-(5-phospho-D-ribosyl)imidazole-4-carboxylate [RHEA:13193]

Sub-pathway: 5-amino-1-(5-phospho-D-ribosyl)imidazole-4-carboxamide from 5-amino-1-(5-phospho-D-ribosyl)imidazole-4-carboxylate
Step 1 of 2: phosphoribosylaminoimidazolesuccinocarboxamide synthase (EC 6.3.2.6). Genes: purC (LuPra_04239, A0A143PQW6)
  5-amino-1-(5-phospho-D-ribosyl)imidazole-4-carboxylate + L-aspartate + ATP = (2S)-2-[5-amino-1-(5-phospho-beta-D-ribosyl)imidazole-4-carboxamido]succinate + ADP + phosphate + 2 H(+) [RHEA:22628]
Step 2 of 2: adenylosuccinate lyase (EC 4.3.2.2). Genes: purB (LuPra_00538, A0A143PFS6)
  N(6)-(1,2-dicarboxyethyl)-AMP = fumarate + AMP [RHEA:16853]
  (2S)-2-[5-amino-1-(5-phospho-beta-D-ribosyl)imidazole-4-carboxamido]succinate = 5-amino-1-(5-phospho-beta-D-ribosyl)imidazole-4-carboxamide + fumarate [RHEA:23920]

Pathway: IMP biosynthesis via de novo pathway (purine metabolism) in Luteitalea pratensis.
